Adenosylcobalamin biosynthesis in Corynebacterium diphtheriae NCTC 13129

Class: Cofactor biosynthesis. Proteins placed by automatic annotation (unreviewed entries).

Sub-pathway: adenosylcobalamin from cob(II)yrinate a,c-diamide
Step 2 of 7: corrinoid adenosyltransferase (EC 2.5.1.17). Genes: DIP1888 (Q6NFK0)
  2 cob(II)alamin + reduced [electron-transfer flavoprotein] + 2 ATP = 2 adenosylcob(III)alamin + 2 triphosphate + oxidized [electron-transfer flavoprotein] + 3 H(+) [RHEA:28671]
  2 cob(II)yrinate a,c diamide + reduced [electron-transfer flavoprotein] + 2 ATP = 2 adenosylcob(III)yrinate a,c-diamide + 2 triphosphate + oxidized [electron-transfer flavoprotein] + 3 H(+) [RHEA:11528]
Step 5 of 7: adenosylcobinamide-phosphate guanylyltransferase (EC 2.7.7.62); adenosylcobinamide kinase (EC 2.7.1.156). Genes: cobU (DIP1633, Q6NG94)
  adenosylcob(III)inamide phosphate + GTP + H(+) = adenosylcob(III)inamide-GDP + diphosphate [RHEA:22712]
  adenosylcob(III)inamide + GTP = adenosylcob(III)inamide phosphate + GDP + H(+) [RHEA:15765]
  adenosylcob(III)inamide + ATP = adenosylcob(III)inamide phosphate + ADP + H(+) [RHEA:15769]

Not placed at a step:
Other members. Genes: cobD (DIP1685, Q6NG48), DIP1236 (Q6NHA4), cobM (DIP1235, Q6NHA5), cobK (DIP1234, Q6NHA6), cobIJ (DIP1233, Q6NHA7), cobH (DIP1232, Q6NHA8)
